Fc gamma R-mediated phagocytosis - Mus caroli (Ryukyu mouse)
KEGG pathway mcal04666
Organism: Mus caroli (Ryukyu mouse) (Eukaryotes > Animals > Mammals > Rodents)
The steps and any description are KEGG's general ones. This genome's genes are matched to them by orthology.
Class: Organismal Systems > Immune system

## Interactions and regulation (reference wiring, genes placed by orthology)
- Key: -> activation, -| inhibition, => induced expression, =| repressed expression, --- binding, -+- dissociation, ..> indirect effect, -/- lost interaction, ... state change.
- Ptprc -> Hck (dephosphorylation)
- Hck -> Fcgr1a; 110288995 [FCGR2A]; Fcgr3a; Gab2 (phosphorylation)
- Gab2 --- Pik3ca group (Pik3ca, Pik3cd, Pik3cb, Pik3r3, Pik3r2, Pik3r1)
- Pik3ca group -> Plcg1/Plcg2 (binding/association)
- Pik3ca group -> the complex of Dnm2 + Bin1/Amph (indirect effect)
- Pik3ca group -> Phosphatidylinositol-3,4,5-trisphosphate
- Phosphatidylinositol-3,4,5-trisphosphate --- Plcg1/Plcg2
- Phosphatidylinositol-3,4,5-trisphosphate -> Pld1/Pld2; Akt3/Akt2/Akt1
- Phosphatidylinositol-3,4,5-trisphosphate -> Myo10 (indirect effect)
- Akt3/Akt2/Akt1 -> Rps6kb2/Rps6kb1
- Plcg1/Plcg2 -> D-myo-Inositol 1,4,5-trisphosphate; Diacylglycerol
- Diacylglycerol -> Prkcd/Prkce
- Prkcd/Prkce -| Marcks/Marcksl1 (phosphorylation)
- Prkcd/Prkce -> Raf1; Pla2g6
- Raf1 -> Map2k1 (phosphorylation)
- Map2k1 -> Mapk3/Mapk1 (phosphorylation)
- Mapk3/Mapk1 -> Pla2g4b group (Pla2g4b, Pla2g4f, Pla2g4d, Pla2g4e, Pla2g4a, Pla2g4c)
- Pla2g4b group -> Arachidonate
- Pla2g6 -> Arachidonate
- Pld1/Pld2 -> Sphk2/Sphk1
- Pld1/Pld2 -> Phosphatidate
- Phosphatidate -> Pip5k1b/Pip5k1a/Pip5k1c; Plpp3/Plpp2/Plpp1
- Plpp3/Plpp2/Plpp1 -> Diacylglycerol
- Pip5k1b/Pip5k1a/Pip5k1c -> 1-Phosphatidyl-D-myo-inositol 4,5-bisphosphate
- 1-Phosphatidyl-D-myo-inositol 4,5-bisphosphate --- Gsn/Scin (indirect effect)
- 1-Phosphatidyl-D-myo-inositol 4,5-bisphosphate -> Was
- Was -> Actr2 group (Actr2, Actr3, Arpc5l, Arpc5, Arpc4, Arpc3, Arpc1b, Arpc1a, Arpc2)
- Sphk2/Sphk1 -> Sphingosine 1-phosphate
- Fcgr3a --- Syk
- Fcgr3a --- Crk/Crkl (indirect effect)
- Syk -> Pik3ca group; Plcg1/Plcg2 (phosphorylation)
- Syk -> Pld1/Pld2; Arf6; Vav3/Vav2/Vav1 (indirect effect)
- Arf6 -> Pld1/Pld2; Pip5k1b/Pip5k1a/Pip5k1c
- Vav3/Vav2/Vav1 -> Rac1/Rac2
- Vav3/Vav2/Vav1 -> Cdc42 (indirect effect)
- Cdc42 -> the complex of Was + Vasp
- Rac1/Rac2 -> Pip5k1b/Pip5k1a/Pip5k1c; Pak1
- Rac1/Rac2 -> Wasf1/Wasf2/Wasf3; Arf6 (indirect effect)
- Wasf1/Wasf2/Wasf3 -> Actr2 group
- Pak1 -> Limk1/Limk2 (phosphorylation)
- Limk1/Limk2 -| Cfl1/Cfl2 (phosphorylation)
- Crk/Crkl -> Dock1 (binding/association)
- Dock1 -> Rac1/Rac2
- 110288995 [FCGR2A] --- Syk
- 110288995 [FCGR2A] --- Crk/Crkl (indirect effect)
- Fcgr1a --- Syk
- Fcgr1a --- Crk/Crkl (indirect effect)
- 110299221 [FCGR2B] --- Inpp5d/Inppl1
- Lat --- Pik3ca group
- Calcium cation -> Prkca/Prkcb/Prkcg; Gsn/Scin
- Prkca/Prkcb/Prkcg -> Pla2g6; Ncf1
- Asap3/Asap2/Asap1 -> Arf6

## Genes
- Pip5k1b (110285491): phosphatidylinositol 4-phosphate 5-kinase type-1 beta [K00889; EC 2.7.1.68]
- Pip5k1a (110291192): phosphatidylinositol 4-phosphate 5-kinase type-1 alpha isoform X1 [K00889; EC 2.7.1.68]
- Pip5k1c (110302948): phosphatidylinositol 4-phosphate 5-kinase type-1 gamma isoform X2 [K00889; EC 2.7.1.68]
- Pik3ca (110290798): phosphatidylinositol 4,5-bisphosphate 3-kinase catalytic subunit alpha isoform [K00922; EC 2.7.1.153]
- Pik3cd (110292183): phosphatidylinositol 4,5-bisphosphate 3-kinase catalytic subunit delta isoform isoform X1 [K00922; EC 2.7.1.153]
- Pik3cb (110301355): phosphatidylinositol 4,5-bisphosphate 3-kinase catalytic subunit beta isoform [K00922; EC 2.7.1.153]
- Plpp3 (110292859): phospholipid phosphatase 3 [K01080; EC 3.1.3.4, 3.1.3.113, 3.1.3.114, 3.1.3.115]
- Plpp2 (110303185): phospholipid phosphatase 2 isoform X1 [K01080; EC 3.1.3.4, 3.1.3.113, 3.1.3.114, 3.1.3.115]
- Plpp1 (110307554): phospholipid phosphatase 1 isoform X1 [K01080; EC 3.1.3.4, 3.1.3.113, 3.1.3.114, 3.1.3.115]
- Pld1 (110290757): phospholipase D1 isoform X1 [K01115; EC 3.1.4.4]
- Pld2 (110304819): phospholipase D2 isoform X1 [K01115; EC 3.1.4.4]
- Plcg1 (110290454): 1-phosphatidylinositol 4,5-bisphosphate phosphodiesterase gamma-1 [K01116; EC 3.1.4.11]
- Pik3r3 (110292624): phosphatidylinositol 3-kinase regulatory subunit gamma [K02649]
- Pik3r2 (110299855): phosphatidylinositol 3-kinase regulatory subunit beta isoform X1 [K02649]
- Pik3r1 (110308009): phosphatidylinositol 3-kinase regulatory subunit alpha isoform X1 [K02649]
- Prkca (110304357): protein kinase C alpha type [K02677; EC 2.7.11.13]
- Inpp5d (110289786): phosphatidylinositol 3,4,5-trisphosphate 5-phosphatase 1 isoform X3 [K03084; EC 3.1.3.86]
- Raf1 (110296919): RAF proto-oncogene serine/threonine-protein kinase isoform X1 [K04366; EC 2.7.11.1]
- Map2k1 (110301502): dual specificity mitogen-activated protein kinase kinase 1 [K04368; EC 2.7.12.2]
- Mapk3 (110297836): mitogen-activated protein kinase 3 [K04371; EC 2.7.11.24]
- Mapk1 (110311382): mitogen-activated protein kinase 1 [K04371; EC 2.7.11.24]
- Rac1 (110293965): ras-related C3 botulinum toxin substrate 1 [K04392]
- Cdc42 (110292517): cell division control protein 42 homolog isoform X1 [K04393]
- Pak1 (110298300): serine/threonine-protein kinase PAK 1 [K04409; EC 2.7.11.1]
- Crk (110305233): adapter molecule crk isoform X1 [K04438]
- Crkl (110311596): crk-like protein [K04438]
- Akt3 (110294471): RAC-gamma serine/threonine-protein kinase isoform X1 [K04456; EC 2.7.11.1]
- Akt2 (110297609): RAC-beta serine/threonine-protein kinase [K04456; EC 2.7.11.1]
- Akt1 (110307022): RAC-alpha serine/threonine-protein kinase isoform X1 [K04456; EC 2.7.11.1]
- Rps6kb2 (110285417): ribosomal protein S6 kinase beta-2 isoform X1 [K04688; EC 2.7.11.1]
- Rps6kb1 (110304919): ribosomal protein S6 kinase beta-1 isoform X1 [K04688; EC 2.7.11.1]
- Sphk2 (110297874): sphingosine kinase 2 [K04718; EC 2.7.1.91]
- Sphk1 (110305526): sphingosine kinase 1 isoform X1 [K04718; EC 2.7.1.91]
- Vav3 (110290661): guanine nucleotide exchange factor VAV3 isoform X1 [K05730]
- Vav2 (110310431): guanine nucleotide exchange factor VAV2 isoform X2 [K05730]
- Vav1 (110312346): proto-oncogene vav isoform X1 [K05730]
- Limk1 (110294671): LIM domain kinase 1 isoform X1 [K05743; EC 2.7.11.1]
- Limk2 (110304738): LIM domain kinase 2 isoform X1 [K05744; EC 2.7.11.1]
- Was (110287161): wiskott-Aldrich syndrome protein [K05747]
- Wasf2 (110292514): wiskott-Aldrich syndrome protein family member 2 [K05748]
- Wasf1 (110303189): wiskott-Aldrich syndrome protein family member 1 isoform X1 [K05753]
- Arpc5l (110288098): actin-related protein 2/3 complex subunit 5-like protein isoform X1 [K05754]
- Arpc5 (110289494): actin-related protein 2/3 complex subunit 5 [K05754]
- Arpc4 (110295988): actin-related protein 2/3 complex subunit 4 [K05755]
- Arpc3 (110294933): actin-related protein 2/3 complex subunit 3 [K05756]
- Arpc1b (110294128): actin-related protein 2/3 complex subunit 1B [K05757]
- Arpc1a (110294284): actin-related protein 2/3 complex subunit 1A [K05757]
- Arpc2 (110290663): actin-related protein 2/3 complex subunit 2 [K05758]
- Cfl1 (110285390): cofilin-1 [K05765]
- Cfl2 (110306732): cofilin-2 [K05765]
- Gsn (110290215): gelsolin isoform X1 [K05768]
- Scin (110306680): adseverin [K05768]
- Syk (110308005): tyrosine-protein kinase SYK [K05855; EC 2.7.10.2]
- Plcg2 (110300336): 1-phosphatidylinositol 4,5-bisphosphate phosphodiesterase gamma-2 isoform X1 [K05859; EC 3.1.4.11]
- Prkcd (110309154): protein kinase C delta type isoform X1 [K06068; EC 2.7.11.13]
- Wasf3 (110294629): wiskott-Aldrich syndrome protein family member 3 isoform X1 [K06083]
- Vasp (110297879): vasodilator-stimulated phosphoprotein isoform X1 [K06274]
- Fcgr3a (110299183): low affinity immunoglobulin gamma Fc region receptor IV isoform X1 [K06463]
- 110288995: low affinity immunoglobulin gamma Fc region receptor III-like isoform X1 [K06472]
- Ptprc (110293032): receptor-type tyrosine-protein phosphatase C isoform X1 [K06478; EC 3.1.3.48]
- Fcgr1a (110291166): high affinity immunoglobulin gamma Fc receptor I [K06498]
- Lat (110298793): linker for activation of T-cells family member 1 [K07362]
- Rac2 (110310226): ras-related C3 botulinum toxin substrate 2 [K07860]
- Arf6 (110307102): ADP-ribosylation factor 6 [K07941]
- Ncf1 (110294592): neutrophil cytosol factor 1 [K08011]
- Gab2 (110298776): GRB2-associated-binding protein 2 [K08091]
- Hck (110309091): tyrosine-protein kinase HCK isoform X1 [K08893; EC 2.7.10.2]
- Asap3 (110293280): arf-GAP with SH3 domain, ANK repeat and PH domain-containing protein 3 isoform X1 [K12488]
- Asap2 (110306691): arf-GAP with SH3 domain, ANK repeat and PH domain-containing protein 2 isoform X2 [K12488]
- Asap1 (110310010): arf-GAP with SH3 domain, ANK repeat and PH domain-containing protein 1 isoform X5 [K12488]
- Myo10 (110310545): unconventional myosin-X isoform X1 [K12559]
- 110299221: low affinity immunoglobulin gamma Fc region receptor II isoform X1 [K12560]
- Marcks (110303148): myristoylated alanine-rich C-kinase substrate [K12561]
- Bin1 (110284593): myc box-dependent-interacting protein 1 isoform X1 [K12562]
- Amph (110288350): amphiphysin [K12562]
- Marcksl1 (110293123): MARCKS-related protein [K13536]
- Dock1 (110298899): dedicator of cytokinesis protein 1 [K13708]
- Inppl1 (110297343): phosphatidylinositol 3,4,5-trisphosphate 5-phosphatase 2 isoform X1 [K15909; EC 3.1.3.86]
- Pla2g4b (110284581): cytosolic phospholipase A2 beta [K16342; EC 3.1.1.4]
- Pla2g4f (110289370): cytosolic phospholipase A2 zeta isoform X1 [K16342; EC 3.1.1.4]
- Pla2g4d (110289583): cytosolic phospholipase A2 delta [K16342; EC 3.1.1.4]
- Pla2g4e (110290316): cytosolic phospholipase A2 epsilon isoform X1 [K16342; EC 3.1.1.4]
- Pla2g4a (110294088): cytosolic phospholipase A2 [K16342; EC 3.1.1.4]
- Pla2g4c (110298861): cytosolic phospholipase A2 gamma [K16342; EC 3.1.1.4]
- Pla2g6 (110310640): 85/88 kDa calcium-independent phospholipase A2 isoform X1 [K16343; EC 3.1.1.4]
- Actr2 (110305500): actin-related protein 2 isoform X2 [K17260]
- Prkce (110312510): protein kinase C epsilon type isoform X1 [K18050; EC 2.7.11.13]
- Actr3 (110290273): actin-related protein 3 [K18584]
- Prkcb (110297826): protein kinase C beta type isoform X1 [K19662; EC 2.7.11.13]
- Prkcg (110297763): protein kinase C gamma type [K19663; EC 2.7.11.13]
- Dnm2 (110301336): dynamin-2 isoform X5 [K23484; EC 3.6.5.5]
